Il4i1
Organism: Mus musculus (translated from human by orthology)
Evidence: text mining, prediction, high-throughput screens or automatic expansion of pathway diagrams; not curated as such by hand
Identifier: A0A0R4J0C2

Text-mined or predicted regulation:
1. Transcription factors without a cited paper, each regulates transcription of Il4i1: Batf, Bcl11a, Bcl3, Chd2, Egr1, Ep300, Gabpa, Irf4, Mef2c, Nr2c2, Pax5, Rad21, Smc3, Sp1, Spi1, Srf, Tbp, Tcf12, Usf1, Usf2, Wrnip1, Yy1, Zeb1 [ENCODE-distal]; Ctcf [ENCODE-distal, PAZAR, DoRothEA confidence D]; E2f6, Ebf1, Max, Mef2a, Nfkb1 [ENCODE-distal, ENCODE-proximal]; Esr1, Mitf [PAZAR, DoRothEA confidence D]; Nrf1 [ENCODE-proximal]; Rela [HOCOMOCO, JASPAR, ReMap, DoRothEA confidence C]; Znf207 [ReMap, DoRothEA confidence D]